Organism: Parapedobacter koreensis. Proteins placed by automatic annotation (unreviewed entries).

Member: glutathione gamma-glutamate hydrolase (EC 3.4.19.13); gamma-glutamyltransferase (EC 2.3.2.2). Genes: SAMN05421740_101409 (A0A1H7FMQ7)
  glutathione + H2O = L-cysteinylglycine + L-glutamate [RHEA:28807]
  an N-terminal (5-L-glutamyl)-[peptide] + an alpha-amino acid = 5-L-glutamyl amino acid + an N-terminal L-alpha-aminoacyl-[peptide] [RHEA:23904]
  an S-substituted glutathione + H2O = an S-substituted L-cysteinylglycine + L-glutamate [RHEA:59468]
Member: glutathione gamma-glutamate hydrolase (EC 3.4.19.13); gamma-glutamyltransferase (EC 2.3.2.2). Genes: SAMN05421740_11267 (A0A1H7TTL3)
  an S-substituted glutathione + H2O = an S-substituted L-cysteinylglycine + L-glutamate [RHEA:59468]
  glutathione + H2O = L-cysteinylglycine + L-glutamate [RHEA:28807]
  an N-terminal (5-L-glutamyl)-[peptide] + an alpha-amino acid = 5-L-glutamyl amino acid + an N-terminal L-alpha-aminoacyl-[peptide] [RHEA:23904]

Pathway: glutathione metabolism (sulfur metabolism) in Parapedobacter koreensis.
